MapMan bin: Secondary metabolism > terpenoids > mevalonate pathway > 3-hydroxy-3-methylglutaryl-CoA reductase
Species: Chenopodium quinoa
Database: MapMan bin assignment (PLAZA 5.0)
Identifier: 9.1.1.3
Parent bin: Secondary metabolism > terpenoids > mevalonate pathway

Genes assigned to this bin (4):
AUR62010210, LOC110682124, LOC110682133, LOC110712742
